# Glycine, serine and threonine metabolism - Nocardia brasiliensis
KEGG pathway nbr00260
Organism: Nocardia brasiliensis (Prokaryotes > Bacteria > Actinomycetota > Nocardia)
Genes are placed on KEGG's reference pathway by orthology. The organism may not use every step.
Class: Metabolism > Amino acid metabolism

Threonine biosynthesis, aspartate => homoserine => threonine (module M00018, complete in this genome)
Step 1: L-Aspartate => 4-Phospho-L-aspartate. ATP + L-Aspartate <=> ADP + 4-Phospho-L-aspartate (R00480, EC 2.7.2.4). Catalysed by aspartate kinase: O3I_001615.
Step 2: 4-Phospho-L-aspartate => L-Aspartate 4-semialdehyde. L-Aspartate 4-semialdehyde + Orthophosphate + NADP+ <=> 4-Phospho-L-aspartate + NADPH + H+ (R02291, EC 1.2.1.11). Catalysed by aspartate-semialdehyde dehydrogenase: O3I_001620.
Step 3: L-Aspartate 4-semialdehyde <=> L-Homoserine. L-Homoserine + NAD+ <=> L-Aspartate 4-semialdehyde + NADH + H+ (R01773, EC 1.1.1.3). Catalysed by homoserine dehydrogenase: O3I_006190. Alternatively: L-Homoserine + NADP+ <=> L-Aspartate 4-semialdehyde + NADPH + H+ (R01775, EC 1.1.1.3). Catalysed by homoserine dehydrogenase: O3I_006190.
Step 4: L-Homoserine => O-Phospho-L-homoserine. ATP + L-Homoserine <=> ADP + O-Phospho-L-homoserine (R01771, EC 2.7.1.39). Catalysed by homoserine kinase: O3I_006200.
Step 5: O-Phospho-L-homoserine => L-Threonine. O-Phospho-L-homoserine + H2O <=> L-Threonine + Orthophosphate (R01466, EC 4.2.3.1). Catalysed by threonine synthase: O3I_006195, O3I_015660, O3I_021565.

Ectoine biosynthesis, aspartate => ectoine (module M00033, complete in this genome)
Step 1: L-Aspartate => 4-Phospho-L-aspartate. Reaction R00480 (O3I_001615), as in step 1 of module M00018.
Step 2: 4-Phospho-L-aspartate => L-Aspartate 4-semialdehyde. Reaction R02291 (O3I_001620), as in step 2 of module M00018.
Step 3: L-Aspartate 4-semialdehyde => L-2,4-Diaminobutanoate. L-Glutamate + L-Aspartate 4-semialdehyde <=> 2-Oxoglutarate + L-2,4-Diaminobutanoate (R06977, EC 2.6.1.76). Catalysed by diaminobutyrate-2-oxoglutarate transaminase: O3I_025735.
Step 4: L-2,4-Diaminobutanoate => N(gamma)-Acetyldiaminobutyrate. L-2,4-Diaminobutanoate + Acetyl-CoA <=> N(gamma)-Acetyldiaminobutyrate + CoA (R06978, EC 2.3.1.178). Catalysed by L-2,4-diaminobutyric acid acetyltransferase: O3I_025740.
Step 5: N(gamma)-Acetyldiaminobutyrate => Ectoine. N(gamma)-Acetyldiaminobutyrate <=> H2O + Ectoine (R06979, EC 4.2.1.108). Catalysed by L-ectoine synthase: ectC (O3I_025730).

Betaine biosynthesis, choline => betaine (module M00555, complete in this genome)
Step 1: Choline => Betaine aldehyde. Choline + Oxygen <=> Betaine aldehyde + Hydrogen peroxide (R01022, EC 1.1.3.17). Catalysed by choline oxidase: O3I_018420.
Step 2: Betaine aldehyde => Betaine. Betaine aldehyde + NAD+ + H2O <=> Betaine + NADH + 2 H+ (R02565, EC 1.2.1.8). Catalysed by betaine-aldehyde dehydrogenase: O3I_018410, O3I_022520, O3I_029160. Alternatively: Betaine aldehyde + NADP+ + H2O <=> Betaine + NADPH + 2 H+ (R02566, EC 1.2.1.8). Catalysed by betaine-aldehyde dehydrogenase: O3I_018410, O3I_022520, O3I_029160. Alternatively: Betaine aldehyde + Oxygen + H2O <=> Betaine + Hydrogen peroxide (R08211, EC 1.1.3.17). Catalysed by choline oxidase: O3I_018420.

Serine biosynthesis, glycerate-3P => serine (module M00020, complete in this genome)
Step 1: 3-Phospho-D-glycerate <=> 3-Phosphonooxypyruvate. 3-Phospho-D-glycerate + NAD+ <=> 3-Phosphonooxypyruvate + NADH + H+ (R01513, EC 1.1.1.95). Catalysed by D-3-phosphoglycerate dehydrogenase / 2-oxoglutarate reductase: O3I_021390, O3I_031755.
Step 2: 3-Phosphonooxypyruvate <=> O-Phospho-L-serine. O-Phospho-L-serine + 2-Oxoglutarate <=> 3-Phosphonooxypyruvate + L-Glutamate (R04173, EC 2.6.1.52). Catalysed by phosphoserine aminotransferase: O3I_003680.
Step 3: O-Phospho-L-serine => L-Serine. O-Phospho-L-serine + H2O <=> L-Serine + Orthophosphate (R00582, EC 3.1.3.3). Catalysed by phosphoserine phosphatase: O3I_032180.

Glycine cleavage system (module M00621, complete in this genome)
Step 1: Glycine + Lipoylprotein <=> [Protein]-S8-aminomethyldihydrolipoyllysine + CO2 (R03425, EC 1.4.4.2). Catalysed by glycine cleavage system P protein (glycine dehydrogenase): O3I_017920.
Step 2: [Protein]-S8-aminomethyldihydrolipoyllysine + Tetrahydrofolate <=> Dihydrolipoylprotein + 5,10-Methylenetetrahydrofolate + Ammonia (R04125, EC 2.1.2.10). Catalysed by glycine cleavage system T protein (aminomethyltransferase): gcvT (O3I_011335).
Step 3: Dihydrolipoylprotein => Lipoylprotein. Dihydrolipoylprotein + NAD+ <=> Lipoylprotein + NADH + H+ (R03815, EC 1.8.1.4). Catalysed by dihydrolipoyl dehydrogenase: O3I_019205, O3I_039495.
Step 4: From the substrate of step 2: Glycine + Tetrahydrofolate => Ammonia + 5,10-Methylenetetrahydrofolate. Glycine + Tetrahydrofolate + NAD+ <=> 5,10-Methylenetetrahydrofolate + Ammonia + CO2 + NADH + H+ (R01221, EC 1.4.1.27). Catalysed by glycine cleavage system P protein (glycine dehydrogenase): O3I_017920; dihydrolipoyl dehydrogenase: O3I_019205, O3I_039495; glycine cleavage system T protein (aminomethyltransferase): gcvT; glycine cleavage system H protein: O3I_017895.

Betaine degradation, bacteria, betaine => pyruvate (module M00975, partly present)
Step 1: Betaine => N,N-Dimethylglycine. Reaction R13016. No gene is listed for this step.
Step 2: N,N-Dimethylglycine => Sarcosine. N,N-Dimethylglycine + Tetrahydrofolate + Oxygen <=> Sarcosine + 5,10-Methylenetetrahydrofolate + Hydrogen peroxide (R01564, EC 1.5.3.10). Catalysed by dimethylglycine oxidase: O3I_018395.
Step 3: Sarcosine => Glycine. Sarcosine + H2O + Oxygen <=> Glycine + Formaldehyde + Hydrogen peroxide (R00610, EC 1.5.3.1). Catalysed by sarcosine oxidase: solA (O3I_018400), O3I_022340.
Step 4: Glycine <=> L-Serine. 5,10-Methylenetetrahydrofolate + Glycine + H2O <=> Tetrahydrofolate + L-Serine (R00945, EC 2.1.2.1). Catalysed by glycine hydroxymethyltransferase: O3I_018435, glyA (O3I_036320).
Step 5: L-Serine => Pyruvate. L-Serine <=> Pyruvate + Ammonia (R00220, EC 4.3.1.17, 4.3.1.19). Catalysed by L-serine dehydratase: O3I_018440; threonine dehydratase: O3I_008555, O3I_011990, O3I_013590, O3I_033900.

Further reactions
  L-Serine + L-Homocysteine => L-Cystathionine. L-Serine + L-Homocysteine <=> L-Cystathionine + H2O (R01290, EC 4.2.1.22). Catalysed by cystathionine beta-synthase: O3I_012920, O3I_036500, O3I_036905.
  Ectoine => 5-Hydroxyectoine. Ectoine + 2-Oxoglutarate + Oxygen <=> 5-Hydroxyectoine + Succinate + CO2 (R08050, EC 1.14.11.55). Catalysed by ectoine hydroxylase: O3I_025725.
  Glycine => Glyoxylate. Glycine + H2O + Oxygen <=> Glyoxylate + Ammonia + Hydrogen peroxide (R00366, EC 1.4.3.3). Catalysed by D-amino-acid oxidase: O3I_030390.
  Aminoacetone => Methylglyoxal. Aminoacetone + H2O + Oxygen <=> Methylglyoxal + Ammonia + Hydrogen peroxide (R02529, EC 1.4.3.4). Catalysed by monoamine oxidase: O3I_006945, O3I_008150, O3I_008465, O3I_013435, O3I_013440, O3I_021140.
  Glycine <=> Glyoxylate. Glycine + 2-Oxoglutarate <=> Glyoxylate + L-Glutamate (R00372, EC 2.6.1.44). Catalysed by alanine-glyoxylate transaminase / serine-glyoxylate transaminase / serine-pyruvate transaminase: O3I_010440.
  Glycine => 5-Aminolevulinate. Succinyl-CoA + Glycine <=> 5-Aminolevulinate + CoA + CO2 (R00830, EC 2.3.1.37). Catalysed by 5-aminolevulinate synthase: O3I_014270.
  L-Threonine => 2-Oxobutanoate. L-Threonine <=> 2-Oxobutanoate + Ammonia (R00996, EC 4.3.1.19). Catalysed by threonine dehydratase: O3I_008555, O3I_011990, O3I_013590, O3I_033900.
  L-Serine <=> Hydroxypyruvate. L-Serine + Pyruvate <=> Hydroxypyruvate + L-Alanine (R00585, EC 2.6.1.51). Catalysed by alanine-glyoxylate transaminase / serine-glyoxylate transaminase / serine-pyruvate transaminase: O3I_010440.
  L-Serine <=> Glycine. L-Serine + Glyoxylate <=> Hydroxypyruvate + Glycine (R00588, EC 2.6.1.45). Catalysed by alanine-glyoxylate transaminase / serine-glyoxylate transaminase / serine-pyruvate transaminase: O3I_010440.
  L-Serine => L-Cysteine. L-Serine + Hydrogen sulfide <=> L-Cysteine + H2O (R00891, EC 4.2.1.22). Catalysed by cystathionine beta-synthase: O3I_012920, O3I_036500, O3I_036905.
  L-Serine => Phosphatidylserine. CDP-diacylglycerol + L-Serine <=> CMP + Phosphatidylserine (R01800, EC 2.7.8.8). Catalysed by CDP-diacylglycerol---serine O-phosphatidyltransferase: O3I_039590.
  L-Serine => L-Tryptophan. L-Serine + Indoleglycerol phosphate <=> L-Tryptophan + D-Glyceraldehyde 3-phosphate + H2O (R02722, EC 4.2.1.20). Catalysed by tryptophan synthase alpha chain: trpA (O3I_012420); tryptophan synthase beta chain: O3I_012415.
  D-Glycerate => 2-Phospho-D-glycerate. D-Glycerate + ATP <=> 2-Phospho-D-glycerate + ADP (R08572, EC 2.7.1.165). Catalysed by glycerate 2-kinase: O3I_010450, O3I_016235, O3I_016280, O3I_040910.
  2-Phospho-D-glycerate <=> 3-Phospho-D-glycerate (R01518, EC 5.4.2.11). Catalysed by 2,3-bisphosphoglycerate-dependent phosphoglycerate mutase: gpmA (O3I_038950); 2,3-bisphosphoglycerate-dependent phosphoglycerate mutase: O3I_000285, O3I_035570.

Other genes on the map
  O3I_024960: 2-amino-3-ketobutyrate coenzyme
  O3I_022645: L-amino-acid oxidase [K29126; EC 1.4.3.11]

Modules complete in this genome
  Serine biosynthesis, glycerate-3P => serine (M00020)
  Ectoine biosynthesis, aspartate => ectoine (M00033)
  Threonine biosynthesis, aspartate => homoserine => threonine (M00018)
  Betaine biosynthesis, choline => betaine (M00555)
  Glycine cleavage system (M00621)
